CDP-diacylglycerol biosynthesis in Monodelphis domestica

Class: Phospholipid metabolism. Proteins placed by automatic annotation (unreviewed entries).

Sub-pathway: CDP-diacylglycerol from sn-glycerol 3-phosphate
Step 1 of 3: glycerol-3-phosphate 1-O-acyltransferase (EC 2.3.1.15). Genes: GPAM (F6S9J6)
  sn-glycerol 3-phosphate + an acyl-CoA = a 1-acyl-sn-glycero-3-phosphate + CoA [RHEA:15325]
  sn-glycerol 3-phosphate + hexadecanoyl-CoA = 1-hexadecanoyl-sn-glycero-3-phosphate + CoA [RHEA:35723]
  sn-glycerol 3-phosphate + (9Z)-octadecenoyl-CoA = 1-(9Z-octadecenoyl)-sn-glycero-3-phosphate + CoA [RHEA:37199]
  dodecanoyl-CoA + sn-glycerol 3-phosphate = 1-dodecanoyl-sn-glycerol 3-phosphate + CoA [RHEA:35727]
  (9Z,12Z)-octadecadienoyl-CoA + sn-glycerol 3-phosphate = 1-(9Z,12Z)-octadecadienoyl-sn-glycero-3-phosphate + CoA [RHEA:37203]
  sn-glycerol 3-phosphate + octadecanoyl-CoA = 1-octadecanoyl-sn-glycero-3-phosphate + CoA [RHEA:37195]
  1-acyl-sn-glycero-3-phospho-(1'-sn-glycerol) + an acyl-CoA = a 1,2-diacyl-sn-glycero-3-phospho-(1'-sn-glycerol) + CoA [RHEA:33203]
Step 1 of 3: glycerol-3-phosphate 1-O-acyltransferase (EC 2.3.1.15). Genes: GPAM (A0A5F8GUP1)
  sn-glycerol 3-phosphate + an acyl-CoA = a 1-acyl-sn-glycero-3-phosphate + CoA [RHEA:15325]
  sn-glycerol 3-phosphate + hexadecanoyl-CoA = 1-hexadecanoyl-sn-glycero-3-phosphate + CoA [RHEA:35723]
  sn-glycerol 3-phosphate + (9Z)-octadecenoyl-CoA = 1-(9Z-octadecenoyl)-sn-glycero-3-phosphate + CoA [RHEA:37199]
  (9Z,12Z)-octadecadienoyl-CoA + sn-glycerol 3-phosphate = 1-(9Z,12Z)-octadecadienoyl-sn-glycero-3-phosphate + CoA [RHEA:37203]
  dodecanoyl-CoA + sn-glycerol 3-phosphate = 1-dodecanoyl-sn-glycerol 3-phosphate + CoA [RHEA:35727]
  sn-glycerol 3-phosphate + octadecanoyl-CoA = 1-octadecanoyl-sn-glycero-3-phosphate + CoA [RHEA:37195]
  1-acyl-sn-glycero-3-phospho-(1'-sn-glycerol) + an acyl-CoA = a 1,2-diacyl-sn-glycero-3-phospho-(1'-sn-glycerol) + CoA [RHEA:33203]
Step 3 of 3: phosphatidate cytidylyltransferase (EC 2.7.7.41). Genes: TAMM41 (F7BSM1), ENSMODG00000020781.4 (A0A5F8G935)
  a 1,2-diacyl-sn-glycero-3-phosphate + CTP + H(+) = a CDP-1,2-diacyl-sn-glycerol + diphosphate [RHEA:16229]
Step 3 of 3: phosphatidate cytidylyltransferase (EC 2.7.7.41). Genes: ENSMODG00000020781.4 (A0A5F8H9L2)
  a 1,2-diacyl-sn-glycero-3-phosphate + CTP + H(+) = a CDP-1,2-diacyl-sn-glycerol + diphosphate [RHEA:16229]
  1-hexadecanoyl-2-(5Z,8Z,11Z,14Z-eicosatetraenoyl)-sn-glycero-3-phosphate + CTP + H(+) = 1-hexadecanoyl-2-(5Z,8Z,11Z,14Z-eicosatetraenoyl)-sn-glycero-3-cytidine-5'-diphosphate + diphosphate [RHEA:45652]
  1,2-di-(5Z,8Z,11Z,14Z)-eicosatetraenoyl-sn-glycero-3-phosphate + CTP + H(+) = 1,2-di-(5Z,8Z,11Z,14Z-eicosatetraenoyl)-sn-glycero-3-cytidine-5'-diphosphate + diphosphate [RHEA:45656]
  1-octadecanoyl-2-(9Z-octadecenoyl)-sn-glycero-3-phosphate + CTP + H(+) = 1-octadecanoyl-2-(9Z-octadecenoyl)-sn-glycero-3-cytidine-5'-diphosphate + diphosphate [RHEA:45664]
  1,2-di-(9Z-octadecenoyl)-sn-glycero-3-phosphate + CTP + H(+) = 1,2-di-(9Z-octadecenoyl)-sn-glycero-3-cytidine-5'-diphosphate + diphosphate [RHEA:45676]
  1,2-di-(9Z,12Z-octadecadienoyl)-sn-glycero-3-phosphate + CTP + H(+) = 1,2-di-(9Z,12Z-octadecadienoyl)-sn-glycero-3-cytidine-5'-diphosphate + diphosphate [RHEA:45672]
  1-octadecanoyl-2-(4Z,7Z,10Z,13Z,16Z,19Z-docosahexaenoyl)-sn-glycero-3-phosphate + CTP + H(+) = 1-octadecanoyl-2-(4Z,7Z,10Z,13Z,16Z,19Z-docosahexaenoyl)-sn-glycero-3-cytidine-5'-diphosphate + diphosphate [RHEA:45668]
  1-octadecanoyl-2-(5Z,8Z,11Z,14Z-eicosatetraenoyl)-sn-glycero-3-phosphate + CTP + H(+) = 1-octadecanoyl-2-(5Z,8Z,11Z,14Z-eicosatetraenoyl)-sn-glycero-3-cytidine-5'-diphosphate + diphosphate [RHEA:45648]
  1-octadecanoyl-2-(9Z,12Z-octadecadienoyl)-sn-glycero-3-phosphate + CTP + H(+) = 1-octadecanoyl-2-(9Z,12Z-octadecadienoyl)-sn-glycero-3-cytidine-5'-diphosphate + diphosphate [RHEA:45660]
Step 3 of 3: phosphatidate cytidylyltransferase (EC 2.7.7.41). Genes: ENSMODG00000020781.4 (A0A5F8GXS6)
  a 1,2-diacyl-sn-glycero-3-phosphate + CTP + H(+) = a CDP-1,2-diacyl-sn-glycerol + diphosphate [RHEA:16229]
  1-hexadecanoyl-2-(5Z,8Z,11Z,14Z-eicosatetraenoyl)-sn-glycero-3-phosphate + CTP + H(+) = 1-hexadecanoyl-2-(5Z,8Z,11Z,14Z-eicosatetraenoyl)-sn-glycero-3-cytidine-5'-diphosphate + diphosphate [RHEA:45652]
  1-octadecanoyl-2-(4Z,7Z,10Z,13Z,16Z,19Z-docosahexaenoyl)-sn-glycero-3-phosphate + CTP + H(+) = 1-octadecanoyl-2-(4Z,7Z,10Z,13Z,16Z,19Z-docosahexaenoyl)-sn-glycero-3-cytidine-5'-diphosphate + diphosphate [RHEA:45668]
  1-octadecanoyl-2-(9Z-octadecenoyl)-sn-glycero-3-phosphate + CTP + H(+) = 1-octadecanoyl-2-(9Z-octadecenoyl)-sn-glycero-3-cytidine-5'-diphosphate + diphosphate [RHEA:45664]
  1,2-di-(9Z-octadecenoyl)-sn-glycero-3-phosphate + CTP + H(+) = 1,2-di-(9Z-octadecenoyl)-sn-glycero-3-cytidine-5'-diphosphate + diphosphate [RHEA:45676]
  1,2-di-(9Z,12Z-octadecadienoyl)-sn-glycero-3-phosphate + CTP + H(+) = 1,2-di-(9Z,12Z-octadecadienoyl)-sn-glycero-3-cytidine-5'-diphosphate + diphosphate [RHEA:45672]
  1-octadecanoyl-2-(9Z,12Z-octadecadienoyl)-sn-glycero-3-phosphate + CTP + H(+) = 1-octadecanoyl-2-(9Z,12Z-octadecadienoyl)-sn-glycero-3-cytidine-5'-diphosphate + diphosphate [RHEA:45660]
  1-octadecanoyl-2-(5Z,8Z,11Z,14Z-eicosatetraenoyl)-sn-glycero-3-phosphate + CTP + H(+) = 1-octadecanoyl-2-(5Z,8Z,11Z,14Z-eicosatetraenoyl)-sn-glycero-3-cytidine-5'-diphosphate + diphosphate [RHEA:45648]
  1,2-di-(5Z,8Z,11Z,14Z)-eicosatetraenoyl-sn-glycero-3-phosphate + CTP + H(+) = 1,2-di-(5Z,8Z,11Z,14Z-eicosatetraenoyl)-sn-glycero-3-cytidine-5'-diphosphate + diphosphate [RHEA:45656]
Step 3 of 3: phosphatidate cytidylyltransferase (EC 2.7.7.41). Genes: ENSMODG00000020781.4 (A0A5F8GGB1)
  a 1,2-diacyl-sn-glycero-3-phosphate + CTP + H(+) = a CDP-1,2-diacyl-sn-glycerol + diphosphate [RHEA:16229]
  1-hexadecanoyl-2-(5Z,8Z,11Z,14Z-eicosatetraenoyl)-sn-glycero-3-phosphate + CTP + H(+) = 1-hexadecanoyl-2-(5Z,8Z,11Z,14Z-eicosatetraenoyl)-sn-glycero-3-cytidine-5'-diphosphate + diphosphate [RHEA:45652]
  1,2-di-(9Z-octadecenoyl)-sn-glycero-3-phosphate + CTP + H(+) = 1,2-di-(9Z-octadecenoyl)-sn-glycero-3-cytidine-5'-diphosphate + diphosphate [RHEA:45676]
  1-octadecanoyl-2-(4Z,7Z,10Z,13Z,16Z,19Z-docosahexaenoyl)-sn-glycero-3-phosphate + CTP + H(+) = 1-octadecanoyl-2-(4Z,7Z,10Z,13Z,16Z,19Z-docosahexaenoyl)-sn-glycero-3-cytidine-5'-diphosphate + diphosphate [RHEA:45668]
  1,2-di-(9Z,12Z-octadecadienoyl)-sn-glycero-3-phosphate + CTP + H(+) = 1,2-di-(9Z,12Z-octadecadienoyl)-sn-glycero-3-cytidine-5'-diphosphate + diphosphate [RHEA:45672]
  1-octadecanoyl-2-(5Z,8Z,11Z,14Z-eicosatetraenoyl)-sn-glycero-3-phosphate + CTP + H(+) = 1-octadecanoyl-2-(5Z,8Z,11Z,14Z-eicosatetraenoyl)-sn-glycero-3-cytidine-5'-diphosphate + diphosphate [RHEA:45648]
  1,2-di-(5Z,8Z,11Z,14Z)-eicosatetraenoyl-sn-glycero-3-phosphate + CTP + H(+) = 1,2-di-(5Z,8Z,11Z,14Z-eicosatetraenoyl)-sn-glycero-3-cytidine-5'-diphosphate + diphosphate [RHEA:45656]
  1-octadecanoyl-2-(9Z,12Z-octadecadienoyl)-sn-glycero-3-phosphate + CTP + H(+) = 1-octadecanoyl-2-(9Z,12Z-octadecadienoyl)-sn-glycero-3-cytidine-5'-diphosphate + diphosphate [RHEA:45660]
  1-octadecanoyl-2-(9Z-octadecenoyl)-sn-glycero-3-phosphate + CTP + H(+) = 1-octadecanoyl-2-(9Z-octadecenoyl)-sn-glycero-3-cytidine-5'-diphosphate + diphosphate [RHEA:45664]
Step 3 of 3: phosphatidate cytidylyltransferase (EC 2.7.7.41). Genes: ENSMODG00000020781.4 (A0A5F8GB22)
  a 1,2-diacyl-sn-glycero-3-phosphate + CTP + H(+) = a CDP-1,2-diacyl-sn-glycerol + diphosphate [RHEA:16229]
  1,2-di-(5Z,8Z,11Z,14Z)-eicosatetraenoyl-sn-glycero-3-phosphate + CTP + H(+) = 1,2-di-(5Z,8Z,11Z,14Z-eicosatetraenoyl)-sn-glycero-3-cytidine-5'-diphosphate + diphosphate [RHEA:45656]
  1-octadecanoyl-2-(5Z,8Z,11Z,14Z-eicosatetraenoyl)-sn-glycero-3-phosphate + CTP + H(+) = 1-octadecanoyl-2-(5Z,8Z,11Z,14Z-eicosatetraenoyl)-sn-glycero-3-cytidine-5'-diphosphate + diphosphate [RHEA:45648]
  1-octadecanoyl-2-(9Z,12Z-octadecadienoyl)-sn-glycero-3-phosphate + CTP + H(+) = 1-octadecanoyl-2-(9Z,12Z-octadecadienoyl)-sn-glycero-3-cytidine-5'-diphosphate + diphosphate [RHEA:45660]
  1-octadecanoyl-2-(9Z-octadecenoyl)-sn-glycero-3-phosphate + CTP + H(+) = 1-octadecanoyl-2-(9Z-octadecenoyl)-sn-glycero-3-cytidine-5'-diphosphate + diphosphate [RHEA:45664]
  1,2-di-(9Z,12Z-octadecadienoyl)-sn-glycero-3-phosphate + CTP + H(+) = 1,2-di-(9Z,12Z-octadecadienoyl)-sn-glycero-3-cytidine-5'-diphosphate + diphosphate [RHEA:45672]
  1-octadecanoyl-2-(4Z,7Z,10Z,13Z,16Z,19Z-docosahexaenoyl)-sn-glycero-3-phosphate + CTP + H(+) = 1-octadecanoyl-2-(4Z,7Z,10Z,13Z,16Z,19Z-docosahexaenoyl)-sn-glycero-3-cytidine-5'-diphosphate + diphosphate [RHEA:45668]
  1,2-di-(9Z-octadecenoyl)-sn-glycero-3-phosphate + CTP + H(+) = 1,2-di-(9Z-octadecenoyl)-sn-glycero-3-cytidine-5'-diphosphate + diphosphate [RHEA:45676]
  1-hexadecanoyl-2-(5Z,8Z,11Z,14Z-eicosatetraenoyl)-sn-glycero-3-phosphate + CTP + H(+) = 1-hexadecanoyl-2-(5Z,8Z,11Z,14Z-eicosatetraenoyl)-sn-glycero-3-cytidine-5'-diphosphate + diphosphate [RHEA:45652]
Step 3 of 3: phosphatidate cytidylyltransferase (EC 2.7.7.41). Genes: CDS2 (F7GEF1)
  a 1,2-diacyl-sn-glycero-3-phosphate + CTP + H(+) = a CDP-1,2-diacyl-sn-glycerol + diphosphate [RHEA:16229]
  1-octadecanoyl-2-(9Z,12Z-octadecadienoyl)-sn-glycero-3-phosphate + CTP + H(+) = 1-octadecanoyl-2-(9Z,12Z-octadecadienoyl)-sn-glycero-3-cytidine-5'-diphosphate + diphosphate [RHEA:45660]
  1-octadecanoyl-2-(5Z,8Z,11Z,14Z-eicosatetraenoyl)-sn-glycero-3-phosphate + CTP + H(+) = 1-octadecanoyl-2-(5Z,8Z,11Z,14Z-eicosatetraenoyl)-sn-glycero-3-cytidine-5'-diphosphate + diphosphate [RHEA:45648]
  1,2-di-(9Z-octadecenoyl)-sn-glycero-3-phosphate + CTP + H(+) = 1,2-di-(9Z-octadecenoyl)-sn-glycero-3-cytidine-5'-diphosphate + diphosphate [RHEA:45676]
  1-octadecanoyl-2-(9Z-octadecenoyl)-sn-glycero-3-phosphate + CTP + H(+) = 1-octadecanoyl-2-(9Z-octadecenoyl)-sn-glycero-3-cytidine-5'-diphosphate + diphosphate [RHEA:45664]
  1-hexadecanoyl-2-(5Z,8Z,11Z,14Z-eicosatetraenoyl)-sn-glycero-3-phosphate + CTP + H(+) = 1-hexadecanoyl-2-(5Z,8Z,11Z,14Z-eicosatetraenoyl)-sn-glycero-3-cytidine-5'-diphosphate + diphosphate [RHEA:45652]
  1,2-di-(9Z,12Z-octadecadienoyl)-sn-glycero-3-phosphate + CTP + H(+) = 1,2-di-(9Z,12Z-octadecadienoyl)-sn-glycero-3-cytidine-5'-diphosphate + diphosphate [RHEA:45672]
  1,2-di-(5Z,8Z,11Z,14Z)-eicosatetraenoyl-sn-glycero-3-phosphate + CTP + H(+) = 1,2-di-(5Z,8Z,11Z,14Z-eicosatetraenoyl)-sn-glycero-3-cytidine-5'-diphosphate + diphosphate [RHEA:45656]
  1-octadecanoyl-2-(4Z,7Z,10Z,13Z,16Z,19Z-docosahexaenoyl)-sn-glycero-3-phosphate + CTP + H(+) = 1-octadecanoyl-2-(4Z,7Z,10Z,13Z,16Z,19Z-docosahexaenoyl)-sn-glycero-3-cytidine-5'-diphosphate + diphosphate [RHEA:45668]
Step 3 of 3: phosphatidate cytidylyltransferase (EC 2.7.7.41). Genes: ENSMODG00000020781.4 (A0A5F8H4A9), CDS2 (A0A5F8HGY1)
  a 1,2-diacyl-sn-glycero-3-phosphate + CTP + H(+) = a CDP-1,2-diacyl-sn-glycerol + diphosphate [RHEA:16229]
  1-octadecanoyl-2-(9Z,12Z-octadecadienoyl)-sn-glycero-3-phosphate + CTP + H(+) = 1-octadecanoyl-2-(9Z,12Z-octadecadienoyl)-sn-glycero-3-cytidine-5'-diphosphate + diphosphate [RHEA:45660]
  1,2-di-(9Z,12Z-octadecadienoyl)-sn-glycero-3-phosphate + CTP + H(+) = 1,2-di-(9Z,12Z-octadecadienoyl)-sn-glycero-3-cytidine-5'-diphosphate + diphosphate [RHEA:45672]
  1-octadecanoyl-2-(5Z,8Z,11Z,14Z-eicosatetraenoyl)-sn-glycero-3-phosphate + CTP + H(+) = 1-octadecanoyl-2-(5Z,8Z,11Z,14Z-eicosatetraenoyl)-sn-glycero-3-cytidine-5'-diphosphate + diphosphate [RHEA:45648]
  1-octadecanoyl-2-(9Z-octadecenoyl)-sn-glycero-3-phosphate + CTP + H(+) = 1-octadecanoyl-2-(9Z-octadecenoyl)-sn-glycero-3-cytidine-5'-diphosphate + diphosphate [RHEA:45664]
  1,2-di-(9Z-octadecenoyl)-sn-glycero-3-phosphate + CTP + H(+) = 1,2-di-(9Z-octadecenoyl)-sn-glycero-3-cytidine-5'-diphosphate + diphosphate [RHEA:45676]
  1,2-di-(5Z,8Z,11Z,14Z)-eicosatetraenoyl-sn-glycero-3-phosphate + CTP + H(+) = 1,2-di-(5Z,8Z,11Z,14Z-eicosatetraenoyl)-sn-glycero-3-cytidine-5'-diphosphate + diphosphate [RHEA:45656]
  1-octadecanoyl-2-(4Z,7Z,10Z,13Z,16Z,19Z-docosahexaenoyl)-sn-glycero-3-phosphate + CTP + H(+) = 1-octadecanoyl-2-(4Z,7Z,10Z,13Z,16Z,19Z-docosahexaenoyl)-sn-glycero-3-cytidine-5'-diphosphate + diphosphate [RHEA:45668]
  1-hexadecanoyl-2-(5Z,8Z,11Z,14Z-eicosatetraenoyl)-sn-glycero-3-phosphate + CTP + H(+) = 1-hexadecanoyl-2-(5Z,8Z,11Z,14Z-eicosatetraenoyl)-sn-glycero-3-cytidine-5'-diphosphate + diphosphate [RHEA:45652]
Step 3 of 3: phosphatidate cytidylyltransferase (EC 2.7.7.41). Genes: ENSMODG00000020781.4 (A0A5F8G8A1)
  a 1,2-diacyl-sn-glycero-3-phosphate + CTP + H(+) = a CDP-1,2-diacyl-sn-glycerol + diphosphate [RHEA:16229]
  1,2-di-(9Z,12Z-octadecadienoyl)-sn-glycero-3-phosphate + CTP + H(+) = 1,2-di-(9Z,12Z-octadecadienoyl)-sn-glycero-3-cytidine-5'-diphosphate + diphosphate [RHEA:45672]
  1-octadecanoyl-2-(9Z,12Z-octadecadienoyl)-sn-glycero-3-phosphate + CTP + H(+) = 1-octadecanoyl-2-(9Z,12Z-octadecadienoyl)-sn-glycero-3-cytidine-5'-diphosphate + diphosphate [RHEA:45660]
  1-octadecanoyl-2-(9Z-octadecenoyl)-sn-glycero-3-phosphate + CTP + H(+) = 1-octadecanoyl-2-(9Z-octadecenoyl)-sn-glycero-3-cytidine-5'-diphosphate + diphosphate [RHEA:45664]
  1,2-di-(5Z,8Z,11Z,14Z)-eicosatetraenoyl-sn-glycero-3-phosphate + CTP + H(+) = 1,2-di-(5Z,8Z,11Z,14Z-eicosatetraenoyl)-sn-glycero-3-cytidine-5'-diphosphate + diphosphate [RHEA:45656]
  1-hexadecanoyl-2-(5Z,8Z,11Z,14Z-eicosatetraenoyl)-sn-glycero-3-phosphate + CTP + H(+) = 1-hexadecanoyl-2-(5Z,8Z,11Z,14Z-eicosatetraenoyl)-sn-glycero-3-cytidine-5'-diphosphate + diphosphate [RHEA:45652]
  1-octadecanoyl-2-(4Z,7Z,10Z,13Z,16Z,19Z-docosahexaenoyl)-sn-glycero-3-phosphate + CTP + H(+) = 1-octadecanoyl-2-(4Z,7Z,10Z,13Z,16Z,19Z-docosahexaenoyl)-sn-glycero-3-cytidine-5'-diphosphate + diphosphate [RHEA:45668]
  1,2-di-(9Z-octadecenoyl)-sn-glycero-3-phosphate + CTP + H(+) = 1,2-di-(9Z-octadecenoyl)-sn-glycero-3-cytidine-5'-diphosphate + diphosphate [RHEA:45676]
  1-octadecanoyl-2-(5Z,8Z,11Z,14Z-eicosatetraenoyl)-sn-glycero-3-phosphate + CTP + H(+) = 1-octadecanoyl-2-(5Z,8Z,11Z,14Z-eicosatetraenoyl)-sn-glycero-3-cytidine-5'-diphosphate + diphosphate [RHEA:45648]
Step 3 of 3: phosphatidate cytidylyltransferase (EC 2.7.7.41). Genes: ENSMODG00000020781.4 (F6Z956)
  a 1,2-diacyl-sn-glycero-3-phosphate + CTP + H(+) = a CDP-1,2-diacyl-sn-glycerol + diphosphate [RHEA:16229]
  1,2-di-(9Z,12Z-octadecadienoyl)-sn-glycero-3-phosphate + CTP + H(+) = 1,2-di-(9Z,12Z-octadecadienoyl)-sn-glycero-3-cytidine-5'-diphosphate + diphosphate [RHEA:45672]
  1-octadecanoyl-2-(9Z-octadecenoyl)-sn-glycero-3-phosphate + CTP + H(+) = 1-octadecanoyl-2-(9Z-octadecenoyl)-sn-glycero-3-cytidine-5'-diphosphate + diphosphate [RHEA:45664]
  1-octadecanoyl-2-(9Z,12Z-octadecadienoyl)-sn-glycero-3-phosphate + CTP + H(+) = 1-octadecanoyl-2-(9Z,12Z-octadecadienoyl)-sn-glycero-3-cytidine-5'-diphosphate + diphosphate [RHEA:45660]
  1,2-di-(9Z-octadecenoyl)-sn-glycero-3-phosphate + CTP + H(+) = 1,2-di-(9Z-octadecenoyl)-sn-glycero-3-cytidine-5'-diphosphate + diphosphate [RHEA:45676]
  1,2-di-(5Z,8Z,11Z,14Z)-eicosatetraenoyl-sn-glycero-3-phosphate + CTP + H(+) = 1,2-di-(5Z,8Z,11Z,14Z-eicosatetraenoyl)-sn-glycero-3-cytidine-5'-diphosphate + diphosphate [RHEA:45656]
  1-octadecanoyl-2-(4Z,7Z,10Z,13Z,16Z,19Z-docosahexaenoyl)-sn-glycero-3-phosphate + CTP + H(+) = 1-octadecanoyl-2-(4Z,7Z,10Z,13Z,16Z,19Z-docosahexaenoyl)-sn-glycero-3-cytidine-5'-diphosphate + diphosphate [RHEA:45668]
  1-hexadecanoyl-2-(5Z,8Z,11Z,14Z-eicosatetraenoyl)-sn-glycero-3-phosphate + CTP + H(+) = 1-hexadecanoyl-2-(5Z,8Z,11Z,14Z-eicosatetraenoyl)-sn-glycero-3-cytidine-5'-diphosphate + diphosphate [RHEA:45652]
  1-octadecanoyl-2-(5Z,8Z,11Z,14Z-eicosatetraenoyl)-sn-glycero-3-phosphate + CTP + H(+) = 1-octadecanoyl-2-(5Z,8Z,11Z,14Z-eicosatetraenoyl)-sn-glycero-3-cytidine-5'-diphosphate + diphosphate [RHEA:45648]
Step 3 of 3: phosphatidate cytidylyltransferase (EC 2.7.7.41). Genes: ENSMODG00000020781.4 (A0A5F8GEP8)
  a 1,2-diacyl-sn-glycero-3-phosphate + CTP + H(+) = a CDP-1,2-diacyl-sn-glycerol + diphosphate [RHEA:16229]
  1,2-di-(9Z-octadecenoyl)-sn-glycero-3-phosphate + CTP + H(+) = 1,2-di-(9Z-octadecenoyl)-sn-glycero-3-cytidine-5'-diphosphate + diphosphate [RHEA:45676]
  1-octadecanoyl-2-(4Z,7Z,10Z,13Z,16Z,19Z-docosahexaenoyl)-sn-glycero-3-phosphate + CTP + H(+) = 1-octadecanoyl-2-(4Z,7Z,10Z,13Z,16Z,19Z-docosahexaenoyl)-sn-glycero-3-cytidine-5'-diphosphate + diphosphate [RHEA:45668]
  1-hexadecanoyl-2-(5Z,8Z,11Z,14Z-eicosatetraenoyl)-sn-glycero-3-phosphate + CTP + H(+) = 1-hexadecanoyl-2-(5Z,8Z,11Z,14Z-eicosatetraenoyl)-sn-glycero-3-cytidine-5'-diphosphate + diphosphate [RHEA:45652]
  1-octadecanoyl-2-(9Z,12Z-octadecadienoyl)-sn-glycero-3-phosphate + CTP + H(+) = 1-octadecanoyl-2-(9Z,12Z-octadecadienoyl)-sn-glycero-3-cytidine-5'-diphosphate + diphosphate [RHEA:45660]
  1-octadecanoyl-2-(5Z,8Z,11Z,14Z-eicosatetraenoyl)-sn-glycero-3-phosphate + CTP + H(+) = 1-octadecanoyl-2-(5Z,8Z,11Z,14Z-eicosatetraenoyl)-sn-glycero-3-cytidine-5'-diphosphate + diphosphate [RHEA:45648]
  1,2-di-(9Z,12Z-octadecadienoyl)-sn-glycero-3-phosphate + CTP + H(+) = 1,2-di-(9Z,12Z-octadecadienoyl)-sn-glycero-3-cytidine-5'-diphosphate + diphosphate [RHEA:45672]
  1-octadecanoyl-2-(9Z-octadecenoyl)-sn-glycero-3-phosphate + CTP + H(+) = 1-octadecanoyl-2-(9Z-octadecenoyl)-sn-glycero-3-cytidine-5'-diphosphate + diphosphate [RHEA:45664]
  1,2-di-(5Z,8Z,11Z,14Z)-eicosatetraenoyl-sn-glycero-3-phosphate + CTP + H(+) = 1,2-di-(5Z,8Z,11Z,14Z-eicosatetraenoyl)-sn-glycero-3-cytidine-5'-diphosphate + diphosphate [RHEA:45656]

Not placed at a step:
Other members. Genes: ENSMODG00000043940.1 (A0A5F8GN26), TAMM41 (A0A5F8GYW7)
